Organism: Populus trichocarpa
Source: MapMan bin assignment (PLAZA 5.0)

Genes assigned to this bin (3):
- LOC7469127 (30S ribosomal protein S13, chloroplastic)
- LOC7495117 (30S ribosomal protein S13, chloroplastic)
- LOC7463178 (small ribosomal subunit protein S13, mitochondrial)

MapMan bin: Protein biosynthesis > organelle machinery > plastidial ribosome > small ribosomal subunit proteome > component psRPS13 or mtRPS13
Identifier: 17.7.2.2.13
Parent bin: Protein biosynthesis > organelle machinery > plastidial ribosome > small ribosomal subunit proteome
